Organism: Sus scrofa

Inferred computationally, by protein orthology, from the curated human pathway; names of forms and residue numbers follow that pathway's proteins.

Steps in order:

Step 1. Activated MET binds GAB1
Equation: HGF:p-Y1234,Y1235,Y1349,Y1356-MET dimer [plasma membrane] + GAB1 [cytosol] => HGF:p-4Y-MET dimer:GAB1 [plasma membrane]
Where:
  HGF:p-Y1234,Y1235,Y1349,Y1356-MET dimer = complex of 2 HGF dimer:p-Y1234,Y1235,Y1349,Y1356-MET
  HGF dimer:p-Y1234,Y1235,Y1349,Y1356-MET = complex of HGF dimer, p-Y1234,Y1235,Y1349,Y1356-MET
  HGF dimer = complex of HGF(32-494), HGF(495-728)
  p-Y1234,Y1235,Y1349,Y1356-MET: with O4'-phospho-L-tyrosine at 1234, O4'-phospho-L-tyrosine at 1235, O4'-phospho-L-tyrosine at 1349, O4'-phospho-L-tyrosine at 1356
  HGF:p-4Y-MET dimer:GAB1 = complex of HGF:p-Y1234,Y1235,Y1349,Y1356-MET dimer, GAB1
Evidence (PubMed): 12766170, 10871282
Follows, from another pathway: MET dimers autophosphorylate
Next: step 3

Step 2. Activated MET binds GAB1 and GRB2
Equation: GRB2-1 [cytosol] + HGF:p-Y1234,Y1235,Y1349,Y1356-MET dimer [plasma membrane] + GAB1 [cytosol] => HGF:p-4Y-MET dimer:GRB2-1:GAB1 [plasma membrane]
Where:
  HGF:p-4Y-MET dimer:GRB2-1:GAB1 = complex of GRB2-1, HGF:p-Y1234,Y1235,Y1349,Y1356-MET dimer, GAB1
Evidence (PubMed): 12766170, 8906793, 10871282
Follows, from another pathway: MET dimers autophosphorylate
Next: step 3

Step 3. MET phosphorylates GAB1
Equation: HGF:p-4Y-MET dimer:GAB1,HGF:p-4Y-MET dimer:GRB2:GAB1 [plasma membrane] + ATP [cytosol] => ADP [cytosol] + HGF:p-4Y-MET:p-5Y-GAB1, HGF:p-4Y-MET:GRB2-1:p-5Y-GAB1 [plasma membrane]
Catalysed by: HGF:p-4Y-MET dimer:GAB1,HGF:p-4Y-MET dimer:GRB2:GAB1 [plasma membrane], protein tyrosine kinase activity (active unit: HGF:p-Y1234,Y1235,Y1349,Y1356-MET dimer) (EC 2.7.10.2)
Where:
  HGF:p-4Y-MET dimer:GAB1,HGF:p-4Y-MET dimer:GRB2:GAB1 = any of HGF:p-4Y-MET dimer:GAB1, HGF:p-4Y-MET dimer:GRB2-1:GAB1
  HGF:p-4Y-MET:p-5Y-GAB1, HGF:p-4Y-MET:GRB2-1:p-5Y-GAB1 = any of HGF:p-4Y-MET dimer:GRB2-1:p-5Y-GAB1, HGF:p-4Y-MET dimer:p-5Y-GAB1
  HGF:p-4Y-MET dimer:GRB2-1:p-5Y-GAB1 = complex of phospho-GAB1 {O4'-phospho-L-tyrosine at 627, O4'-phospho-L-tyrosine at 659, O4'-phospho-L-tyrosine at 447, O4'-phospho-L-tyrosine at 472, O4'-phospho-L-tyrosine at 589}, GRB2-1, HGF:p-Y1234,Y1235,Y1349,Y1356-MET dimer
  HGF:p-4Y-MET dimer:p-5Y-GAB1 = complex of phospho-GAB1 {O4'-phospho-L-tyrosine at 627, O4'-phospho-L-tyrosine at 659, O4'-phospho-L-tyrosine at 447, O4'-phospho-L-tyrosine at 472, O4'-phospho-L-tyrosine at 589}, HGF:p-Y1234,Y1235,Y1349,Y1356-MET dimer
Evidence (PubMed): 19881549, 10871282
Next: step 4
Leads on, in another pathway, to: GAB1 binds PTPN11; GAB1 recruits CRK,CRKL to MET

Step 4. Phosphorylated GAB1 recruits PI3K to MET
Equation: HGF:p-4Y-MET:p-5Y-GAB1, HGF:p-4Y-MET:GRB2-1:p-5Y-GAB1 [plasma membrane] + PIK3CA:PIK3R1 [cytosol] => HGF:p-4Y-MET:p-5Y-GAB1, HGF:p-4Y-MET:GRB2-1:p-5Y-GAB1:PI3K [plasma membrane]
Where:
  PIK3CA:PIK3R1 = complex of PIK3CA, PIK3R1
  HGF:p-4Y-MET:p-5Y-GAB1, HGF:p-4Y-MET:GRB2-1:p-5Y-GAB1:PI3K = complex of HGF:p-4Y-MET:p-5Y-GAB1, HGF:p-4Y-MET:GRB2-1:p-5Y-GAB1, PIK3CA:PIK3R1
Evidence (PubMed): 10648629, 10871282
Next: step 5

Step 5. MET bound PI3K generates PIP3
Equation: PIP2 [plasma membrane] + ATP [cytosol] => ADP [cytosol] + PIP3 [plasma membrane]
Catalysed by: HGF:p-4Y-MET:p-5Y-GAB1, HGF:p-4Y-MET:GRB2-1:p-5Y-GAB1:PI3K [plasma membrane], 1-phosphatidylinositol-4,5-bisphosphate 3-kinase activity (active unit: PIK3CA:PIK3R1) (EC 2.7.1.153)
Where:
  PIP2 = 1-phosphatidyl-1D-myo-inositol 4,5-bisphosphate(5-)
  PIP3 = 1-phosphatidyl-1D-myo-inositol 3,4,5-trisphosphate(7-)
Evidence (PubMed): 10648629, 10871282

Genes (6): A0A5K1UB41, GAB1, GRB2, HGF, MET, PIK3R1

Name of the pathway: MET activates PI3K/AKT signaling
Reactome R-SSC-8851907

Part of: Signaling by MET

Evidence (PubMed): 10648629, 10871282